Cell division > cytokinesis > cell-plate formation > cell-plate-SNARE assembly protein (SEC11/KEULE)
Arabidopsis thaliana, MapMan bin assignment (MapMan store resource 532)

Identifier: 13.4.2.4
Parent bin: Cell division > cytokinesis > cell-plate formation

Genes assigned to this bin (3):
- KEU (Sec1/munc18-like (SM) proteins superfamily)
- SEC1A (secretory 1A)
- SEC1B (Sec1/munc18-like (SM) proteins superfamily)
